Cholesterol biosynthesis 3 (Kandustch-Russell pathway) in Monodelphis domestica
Subsystem of 13616 (GEMsforTrophicLevels), a genome-scale metabolic model of Monodelphis domestica. It holds 15 reactions and 9 genes.

- 24,25-dihydrolanosterol + H+ + NADPH + O2 → 4,4-dimethyl-14alpha-hydroxymethyl-5alpha-cholesta-8-en-3beta-ol + H2O + NADP+ in the cytosol. Sterol 14Alpha-Demethylase (EC 1.14.13.70), encoded by CYP51A1 or ENSMODG00000050374.
- 4,4-dimethyl-14alpha-hydroxymethyl-5alpha-cholesta-8-en-3beta-ol + H+ + NADPH + O2 → 4,4-dimethyl-14alpha-formyl-5alpha-cholesta-8-en-3beta-ol + 2 H2O + NADP+ in the cytosol. Sterol 14Alpha-Demethylase (EC 1.14.13.70), encoded by CYP51A1 or ENSMODG00000050374.
- 4,4-dimethyl-14alpha-formyl-5alpha-cholesta-8-en-3beta-ol + NADPH + O2 → 4,4-dimethyl-5alpha-cholesta-8,14-dien-3-beta-ol + formate + H2O + NADP+ in the cytosol. Sterol 14Alpha-Demethylase (EC 1.14.13.70), encoded by CYP51A1 or ENSMODG00000050374.
- 4,4-dimethyl-5alpha-cholesta-8,14-dien-3-beta-ol + H+ + NADPH → 4,4-dimethyl-5alpha-cholesta-8-en-3-beta-ol + NADP+ in the cytosol. Delta14-Sterol Reductase (EC 1.3.1.70), encoded by LBR or TM7SF2. PMID 11111101.
- 4,4-dimethyl-5alpha-cholesta-8-en-3-beta-ol + H+ + NADPH + O2 → 4alpha-hydroxymethyl-4beta-methyl-5alpha-cholesta-8-en-3beta-ol + H2O + NADP+ in the cytosol. Methylsterol Monooxygenase (EC 1.14.13.72), encoded by MSMO1 or FAXDC2.
- 4alpha-hydroxymethyl-4beta-methyl-5alpha-cholesta-8-en-3beta-ol + H+ + NADPH + O2 → 4alpha-formyl-4beta-methyl-5alpha-cholesta-8-en-3beta-ol + 2 H2O + NADP+ in the cytosol. Methylsterol Monooxygenase (EC 1.14.13.72), encoded by MSMO1 or FAXDC2.
- 4alpha-formyl-4beta-methyl-5alpha-cholesta-8-en-3beta-ol + H+ + NADPH + O2 → 4alpha-carboxy-4beta-methyl-5alpha-cholesta-8-en-3beta-ol + H2O + NADP+ in the cytosol. Methylsterol Monooxygenase (EC 1.14.13.72), encoded by MSMO1 or FAXDC2.
- 4alpha-carboxy-4beta-methyl-5alpha-cholesta-8-en-3beta-ol + NADP+ → 4alpha-methyl-5alpha-cholesta-8-en-3-one + CO2 + H+ + NADPH in the cytosol. 3Beta-Hydroxysteroid-4Alpha-Carboxylate 3-Dehydrogenase (Decarboxylating) (EC 1.1.1.170), encoded by ENSMODG00000005941.
- 4alpha-methyl-5alpha-cholesta-8-en-3-one + H+ + NADPH → 4alpha-methyl-cholesta-8-enol + NADP+ in the cytosol. 3Beta-Hydroxysteroid 3-Dehydrogenase (EC 1.1.1.270), encoded by HSD17B7.
- 4alpha-methyl-cholesta-8-enol + H+ + NADPH + O2 → 4alpha-hydroxymethyl-5alpha-cholesta-8-en-3beta-ol + H2O + NADP+ in the cytosol. Methylsterol Monooxygenase (EC 1.14.13.72), encoded by MSMO1 or FAXDC2.
- 4alpha-hydroxymethyl-5alpha-cholesta-8-en-3beta-ol + H+ + NADPH + O2 → 4alpha-formyl-5alpha-cholesta-8-en-3beta-ol + 2 H2O + NADP+ in the cytosol. Methylsterol Monooxygenase (EC 1.14.13.72), encoded by MSMO1 or FAXDC2.
- 4alpha-formyl-5alpha-cholesta-8-en-3beta-ol + H+ + NADPH + O2 → 4alpha-carboxy-5alpha-cholesta-8-en-3beta-ol + H2O + NADP+ in the cytosol. Methylsterol Monooxygenase (EC 1.14.13.72), encoded by MSMO1 or FAXDC2.
- 4alpha-carboxy-5alpha-cholesta-8-en-3beta-ol + NADP+ → 5alpha-cholesta-8-en-3-one + CO2 + H+ + NADPH in the cytosol. 3Beta-Hydroxysteroid-4Alpha-Carboxylate 3-Dehydrogenase (Decarboxylating) (EC 1.1.1.170), encoded by ENSMODG00000005941.
- 5alpha-cholesta-8-en-3-one + H+ + NADPH → cholestenol + NADP+ in the cytosol. 3Beta-Hydroxysteroid 3-Dehydrogenase (EC 1.1.1.270), encoded by HSD17B7.
- cholestenol → lathosterol in the cytosol. HMR_1553 (EC 5.3.3.5), encoded by EBP. PMID 11111101, 12133002, 4475632, 5810070.

Genes: CYP51A1, ENSMODG00000050374, LBR, TM7SF2, MSMO1, FAXDC2, ENSMODG00000005941, HSD17B7, EBP